Organism: Petunia axillaris
Source: MapMan bin assignment (PLAZA 5.0)

Genes assigned to this bin (3):
- Peaxi162Scf00108g01215
- Peaxi162Scf00831g00110
- Peaxi162Scf00831g00111

MapMan bin: RNA biosynthesis > RNA polymerase II-dependent transcription > transcription initiation > TFIIf basal transcription factor heterodimer > subunit beta
Identifier: 15.3.3.4.2
Parent bin: RNA biosynthesis > RNA polymerase II-dependent transcription > transcription initiation > TFIIf basal transcription factor heterodimer
